# Cyanoamino acid metabolism - Amygdalobacter indicium
KEGG pathway aim00460
Organism: Amygdalobacter indicium (Prokaryotes > Bacteria > Clostridia > Amygdalobacter)
The steps and any description are KEGG's general ones. This genome's genes are matched to them by orthology.
Only part of this genome's gene assignments is listed here.
Class: Metabolism > Metabolism of other amino acids

Reactions:
L-Aspartate => L-Asparagine. ATP + L-Aspartate + Ammonia <=> AMP + Diphosphate + L-Asparagine (R00483, EC 6.3.1.1). Catalysed by aspartate--ammonia ligase: asnA (PYS61_02810).
L-Asparagine => L-Aspartate. L-Asparagine + H2O <=> L-Aspartate + Ammonia (R00485, EC 3.5.1.1). Catalysed by L-asparaginase: PYS61_00435.
Glycine <=> L-Serine. 5,10-Methylenetetrahydrofolate + Glycine + H2O <=> Tetrahydrofolate + L-Serine (R00945, EC 2.1.2.1). Catalysed by glycine hydroxymethyltransferase: PYS61_02840.
